AGORA2 Lachnospiraceae nov ERR1022429: Aminosugar metabolism
Organism: Lachnospiraceae nov ERR1022429
15 reactions and 17 genes.
Reactions are grouped by the subsystem they have in other AGORA2 strains.

1. N-Acetylneuraminate lyase (ACNML), EC 4.1.3.3
   N-acetylneuraminate => N-acetyl-D-mannosamine + Pyruvate  (cytoplasm)
   Genes: ERR1022429.contigs.RAST.CDS.1671

2. N-Acetyl-D-Mannosamine Kinase (AMANK), EC 2.7.1.60
   N-acetyl-D-mannosamine + ATP => N-acetyl-D-mannosamine 6-phosphate(2-) + ADP + H+  (cytoplasm)
   Genes: ERR1022429.contigs.RAST.CDS.1663

3. N-acetylmannosamine 6-phosphate epimerase (AMANAPEr), EC 5.1.3.9
   N-acetyl-D-mannosamine 6-phosphate(2-) <=> N-acetyl-D-glucosamine 6-phosphate(2-)  (cytoplasm)
   Genes: ERR1022429.contigs.RAST.CDS.1662

4. N-Acetylglucosamine-6-Phosphate Deacetylase (AGDC), EC 3.5.1.25
   N-acetyl-D-glucosamine 6-phosphate(2-) + H2O => Acetate + D-Glucosamine 6-phosphate  (cytoplasm)
   Genes: ERR1022429.contigs.RAST.CDS.2624

5. Glucosamine-6-Phosphate Deaminase (G6PDA), EC 3.5.99.6
   D-Glucosamine 6-phosphate + H2O => D-Fructose 6-phosphate + Ammonium  (cytoplasm)
   Genes: ERR1022429.contigs.RAST.CDS.2179 or ERR1022429.contigs.RAST.CDS.3668

6. Glutamine-Fructose-6-Phosphate Transaminase (GF6PTA), EC 2.6.1.16
   D-Fructose 6-phosphate + L-glutamine => D-Glucosamine 6-phosphate + L-glutamate  (cytoplasm)
   Genes: ERR1022429.contigs.RAST.CDS.3320

7. UDP-N-acetyl-D-glucosamine 2-epimerase (Hydrolysis) (UAG2EMA), EC 3.2.1.183, 5.1.3.14, 5.1.3.7
   H2O + UDP-N-acetyl-alpha-D-glucosamine(2-) <=> N-acetyl-D-mannosamine + H+ + UDP  (cytoplasm)
   Genes: ERR1022429.contigs.RAST.CDS.1015

8. Hexosaminidase (AHEXASE3), EC 3.2.1.52
   N,N-diacetylchitobiose + H2O <=> 2 N-acetyl-D-glucosamine  (cytoplasm)
   Genes: ERR1022429.contigs.RAST.CDS.894

9. CDPglucose 4,6-hydro-lyase (CDPGHL), EC 4.2.1.45
   CDPglucose => CDP-4-dehydro-6-deoxy-D-glucose + H2O  (cytoplasm)
   Genes: ERR1022429.contigs.RAST.CDS.2693

10. UDP-N-Acetylglucosamine Diphosphorylase (UAGDP), EC 2.7.7.23
   N-Acetyl-D-glucosamine 1-phosphate + H+ + UTP => Diphosphate + UDP-N-acetyl-alpha-D-glucosamine(2-)  (cytoplasm)
   Genes: ERR1022429.contigs.RAST.CDS.2214 and unknown gene

11. UDP-N-acetylglucosamine 2-epimerase (UAG2E), EC 5.1.3.14
   UDP-N-acetyl-alpha-D-glucosamine(2-) <=> UDP-N-acetyl-D-mannosamine  (cytoplasm)
   Genes: ERR1022429.contigs.RAST.CDS.1015

12. beta-1,4-N-acetylmannosaminyltransferase (UACMAMAT), EC 2.4.1.187
   UDP-N-acetyl-D-mannosamine + Undecaprenyl diphospho N-acetyl-glucosamine <=> N-Acetyl-beta-D-mannosaminyl-1,4-N-acetyl-D- glucosaminyldiphosphoundecaprenol + H+ + UDP  (cytoplasm)

13. UDP-N-Acetylglucosamine 4-Epimerase (UAG4E), EC 5.1.3.7
   UDP-N-acetyl-alpha-D-glucosamine(2-) <=> UDP-N-acetyl-D-galactosamine(2-)  (cytoplasm)
   Genes: ERR1022429.contigs.RAST.CDS.1000 or ERR1022429.contigs.RAST.CDS.1029 or ERR1022429.contigs.RAST.CDS.3959

14. UDP-N-acetylglucosamine 1-carboxyvinyltransferase (EC 2.5.1.7) (UAGCVT_r)
   Phosphoenolpyruvate + UDP-N-acetyl-alpha-D-glucosamine(2-) <=> phosphate + UDP-N-acetyl-3-O-(1-carboxyvinyl)-D-glucosamine  (cytoplasm)
   Genes: ERR1022429.contigs.RAST.CDS.3793 or ERR1022429.contigs.RAST.CDS.2056

15. UDPgalactopyranose mutase (UDPGALM), EC 5.4.99.9
   UDP-D-galactose(2-) => UDP-D-galacto-1,4-furanose  (cytoplasm)
   Genes: ERR1022429.contigs.RAST.CDS.1859